Organism: Paramesorhizobium leguminum. Proteins placed by automatic annotation (unreviewed entries).

Sub-pathway: 7,8-dihydrofolate from 2-amino-4-hydroxy-6-hydroxymethyl-7,8-dihydropteridine diphosphate and 4-aminobenzoate
Step 2 of 2: tetrahydrofolate synthase (EC 6.3.2.17). Genes: C7477_12739 (A0A318T799)
  (6S)-5,6,7,8-tetrahydrofolyl-(gamma-L-Glu)(n) + L-glutamate + ATP = (6S)-5,6,7,8-tetrahydrofolyl-(gamma-L-Glu)(n+1) + ADP + phosphate + H(+) [RHEA:10580]

Sub-pathway: 5,6,7,8-tetrahydrofolate from 7,8-dihydrofolate
Step 1 of 1: dihydrofolate reductase (EC 1.5.1.3). Genes: C7477_102206 (A0A318TKY5)
  (6S)-5,6,7,8-tetrahydrofolate + NADP(+) = 7,8-dihydrofolate + NADPH + H(+) [RHEA:15009]

Not placed at a step:
Other members. Genes: C7477_10243 (A0A318TAA7)

Pathway: tetrahydrofolate biosynthesis (cofactor biosynthesis) in Paramesorhizobium leguminum.
